Urea cycle in Martinezella paranaensis

Class: Nitrogen metabolism. Proteins placed by automatic annotation (unreviewed entries).

Sub-pathway: L-ornithine and urea from L-arginine
Step 1 of 1: arginase (EC 3.5.3.1). Genes: GGD50_002696 (A0A7W8XRN2), GGD50_003260 (A0A7W8XSE0)
  L-arginine + H2O = urea + L-ornithine [RHEA:20569]
